Organism: Lautropia mirabilis ATCC 51599. Proteins placed by automatic annotation (unreviewed entries).

Sub-pathway: D-alanine from L-alanine
Step 1 of 1: alanine racemase (EC 5.1.1.1). Genes: alr (HMPREF0551_0753, E7RW90)
  L-alanine = D-alanine [RHEA:20249]

Pathway: D-alanine biosynthesis (amino-acid biosynthesis) in Lautropia mirabilis ATCC 51599.
